Valine, leucine and isoleucine biosynthesis in Lelliottia amnigena
Subsystem of Lelliottia_amnigena_S16_bc16__testmultiplegenomes_RAST_fbamodel_SEED_model (TheMEMOLab/SalmonMicrobialGenomeAtlas_SMGA), a genome-scale metabolic model of Lelliottia amnigena. It holds 11 reactions and 18 genes.
The model file names no subsystems; reactions are grouped by the subsystem or pathway that their identifiers have in BiGG, VMH, KEGG or MetaCyc, so a group may be only a fragment of its pathway.

reaction | equation | compartment | EC | gene rule | PMID
2 3 Dihydroxy 3 methylpentanoate NADP plus oxidoreductase isomerizing | NADP + 2,3-Dihydroxy-3-methylvalerate <=> NADPH + H+ + (R)-3-Hydroxy-3-methyl-2-oxopentanoate | cytosol_0 | 1.1.1.86 | Lelliottia_amnigena_S16_bc16__testmultiplegenomes.RAST.CDS.2560 or Lelliottia_amnigena_S16_bc16__testmultiplegenomes.RAST.CDS.2561 | -
L-Valine:pyruvate aminotransferase | Pyruvate + L-Valine <=> L-Alanine + 3-Methyl-2-oxobutanoate | cytosol_0 | 2.6.1.66 | Lelliottia_amnigena_S16_bc16__testmultiplegenomes.RAST.CDS.2219 | -
acetyl CoA 3 methyl 2 oxobutanoate C acetyltransferase thioester hydrolysing carboxymethyl forming | H2O + Acetyl-CoA + 3-Methyl-2-oxobutanoate => CoA + H+ + 2-Isopropylmalate | cytosol_0 | 2.3.3.13, 4.1.3.12 | Lelliottia_amnigena_S16_bc16__testmultiplegenomes.RAST.CDS.1694 or Lelliottia_amnigena_S16_bc16__testmultiplegenomes.RAST.CDS.3505 or Lelliottia_amnigena_S16_bc16__testmultiplegenomes.RAST.CDS.1695 | -
2-Isopropylmalate hydro-lyase | 2-Isopropylmalate <=> H2O + 2-Isopropylmaleate | cytosol_0 | 4.2.1.33 | Lelliottia_amnigena_S16_bc16__testmultiplegenomes.RAST.CDS.1698 or (Lelliottia_amnigena_S16_bc16__testmultiplegenomes.RAST.CDS.1698 and Lelliottia_amnigena_S16_bc16__testmultiplegenomes.RAST.CDS.1697) or Lelliottia_amnigena_S16_bc16__testmultiplegenomes.RAST.CDS.1697 | -
3-Isopropylmalate hydro-lyase | 3-Isopropylmalate <=> H2O + 2-Isopropylmaleate | cytosol_0 | 4.2.1.33 | Lelliottia_amnigena_S16_bc16__testmultiplegenomes.RAST.CDS.1698 or (Lelliottia_amnigena_S16_bc16__testmultiplegenomes.RAST.CDS.1698 and Lelliottia_amnigena_S16_bc16__testmultiplegenomes.RAST.CDS.1697) or Lelliottia_amnigena_S16_bc16__testmultiplegenomes.RAST.CDS.1697 | -
3-Isopropylmalate:NAD+ oxidoreductase | NAD + 3-Isopropylmalate <=> NADH + H+ + 2-isopropyl-3-oxosuccinate | cytosol_0 | 1.1.1.85 | Lelliottia_amnigena_S16_bc16__testmultiplegenomes.RAST.CDS.1696 | -
2-Oxo-4-methyl-3-carboxypentanoate decarboxylation | H+ + 2-isopropyl-3-oxosuccinate => CO2 + 4MOP | cytosol_0 | - | unknown gene | -
2 3 Dihydroxy 3 methylpentanoate hydro lyase | 2,3-Dihydroxy-3-methylvalerate => H2O + 3MOP | cytosol_0 | 4.2.1.9 | Lelliottia_amnigena_S16_bc16__testmultiplegenomes.RAST.CDS.2557 | -
2R 3S 3 methylmalate NAD plus oxidoreductase | NADH + CO2 + 2-Oxobutyrate <=> NAD + D-erythro-3-Methylmalate | cytosol_0 | 1.1.1.85 | Lelliottia_amnigena_S16_bc16__testmultiplegenomes.RAST.CDS.1696 | -
2 3 Dihydroxy 3 methylbutanoate NADP plus oxidoreductase isomerizing | NADP + 2,3-Dihydroxy-isovalerate <=> NADPH + H+ + 2-Oxo-3-hydroxyisovalerate | cytosol_0 | 1.1.1.86 | Lelliottia_amnigena_S16_bc16__testmultiplegenomes.RAST.CDS.2560 or Lelliottia_amnigena_S16_bc16__testmultiplegenomes.RAST.CDS.2561 | -
pyruvate 2 oxobutanoate acetaldehydetransferase decarboxylating | Pyruvate + H+ + 2-Oxobutyrate => CO2 + 2-Aceto-2-hydroxybutanoate | cytosol_0 | 2.2.1.6 | (Lelliottia_amnigena_S16_bc16__testmultiplegenomes.RAST.CDS.4929 or Lelliottia_amnigena_S16_bc16__testmultiplegenomes.RAST.CDS.4928) or (Lelliottia_amnigena_S16_bc16__testmultiplegenomes.RAST.CDS.1691 or Lelliottia_amnigena_S16_bc16__testmultiplegenomes.RAST.CDS.2362 or Lelliottia_amnigena_S16_bc16__testmultiplegenomes.RAST.CDS.2554) or (Lelliottia_amnigena_S16_bc16__testmultiplegenomes.RAST.CDS.2555 or Lelliottia_amnigena_S16_bc16__testmultiplegenomes.RAST.CDS.2361 or Lelliottia_amnigena_S16_bc16__testmultiplegenomes.RAST.CDS.1690) | -

Genes: Lelliottia_amnigena_S16_bc16__testmultiplegenomes.RAST.CDS.1694, Lelliottia_amnigena_S16_bc16__testmultiplegenomes.RAST.CDS.3505, Lelliottia_amnigena_S16_bc16__testmultiplegenomes.RAST.CDS.1695, Lelliottia_amnigena_S16_bc16__testmultiplegenomes.RAST.CDS.2560, Lelliottia_amnigena_S16_bc16__testmultiplegenomes.RAST.CDS.2561, Lelliottia_amnigena_S16_bc16__testmultiplegenomes.RAST.CDS.2219, Lelliottia_amnigena_S16_bc16__testmultiplegenomes.RAST.CDS.1698, Lelliottia_amnigena_S16_bc16__testmultiplegenomes.RAST.CDS.1697, Lelliottia_amnigena_S16_bc16__testmultiplegenomes.RAST.CDS.1696, Lelliottia_amnigena_S16_bc16__testmultiplegenomes.RAST.CDS.2557, Lelliottia_amnigena_S16_bc16__testmultiplegenomes.RAST.CDS.4929, Lelliottia_amnigena_S16_bc16__testmultiplegenomes.RAST.CDS.4928, Lelliottia_amnigena_S16_bc16__testmultiplegenomes.RAST.CDS.1691, Lelliottia_amnigena_S16_bc16__testmultiplegenomes.RAST.CDS.2362, Lelliottia_amnigena_S16_bc16__testmultiplegenomes.RAST.CDS.2554, Lelliottia_amnigena_S16_bc16__testmultiplegenomes.RAST.CDS.2555, Lelliottia_amnigena_S16_bc16__testmultiplegenomes.RAST.CDS.2361, Lelliottia_amnigena_S16_bc16__testmultiplegenomes.RAST.CDS.1690